Cytosolic glycolysis

Organism: Avena sativa
Source: Plant Reactome R-ASA-1119570; GO: glycolytic process (GO:0006096)

Inferred computationally, by protein orthology, from the curated rice pathway; names of forms and residue numbers follow that pathway's proteins.

Part of: Carbohydrate metabolism

Steps, following the curated links (steps without a link are placed after those that make their inputs):

1. Fructose 1,6-bisphosphate <=> dihydroxyacetone phosphate + glyceraldehyde 3-phosphate [cytosol]
F1,6PP => DHAP + GA3P
Compartment: cytosol
Catalyst: fructose-bisphosphate aldolase, fructose-bisphosphate aldolase activity (EC 4.1.2.13)
Where:
  F1,6PP = beta-D-fructofuranose 1,6-bisphosphate(4-)
  DHAP = glycerone phosphate(2-)
  GA3P = D-glyceraldehyde 3-phosphate(2-)
  fructose-bisphosphate aldolase = any of Homologues of fructose-bisphospate aldolase (LOC_OS01G67860.1)
  Homologues of fructose-bisphospate aldolase (LOC_OS01G67860.1) = any of AVESA.00001b.r3.4Dg0002876, AVESA.00001b.r3.4Dg0003446, AVESA.00001b.r3.4Ag0003319
Next: step 2
Leads on, in another pathway, to: Fructose-bisphosphatase (in Calvin cycle); D-glyceraldehyde 3-phosphate <=> dihydroxyacetone phosphate (in Calvin cycle)

2. D-glyceraldehyde 3-phosphate + NAD+ + orthophosphate <=> 1,3-bisphospho-D-glycerate + NADH + H+ [cytosol]
GA3P + NAD+ + Pi => 1,3BPG + NADH + H+
Compartment: cytosol
Catalyst: Homologues of glyceraldehyde-3-phosphate dehydrogenase (LOC_OS08G03290.1), glyceraldehyde-3-phosphate dehydrogenase (NAD+) (phosphorylating) activity (EC 1.2.1.12)
Where:
  1,3BPG = 3-phosphonato-D-glyceroyl phosphate(4-)
  Homologues of glyceraldehyde-3-phosphate dehydrogenase (LOC_OS08G03290.1) = any of AVESA.00001b.r3.7Ag0002654, AVESA.00001b.r3.7Dg0001656, AVESA.00001b.r3.4Cg0001963
Next: step 3
Leads on, in another pathway, to: 1,3-bisphospho-D-glycerate + ADP <=> 3-phosphoglycerate + ATP (in Calvin cycle); Fructose 1,6-bisphosphate <=> dihydroxyacetone phosphate + glyceraldehyde 3-phosphate (in Calvin cycle)

3. 1,3-bisphospho-D-glycerate + ADP <=> 3-phosphoglycerate + ATP [cytosol]
1,3BPG + ADP => 3PG + ATP
Compartment: cytosol
Catalyst: phosphoglycerate kinase, phosphoglycerate kinase activity (EC 2.7.2.3)
Where:
  3PG = 3-phosphonato-D-glycerate(3-)
  phosphoglycerate kinase = any of Homologues of phosphoglycerate kinase (LOC_OS02G07260.1)
  Homologues of phosphoglycerate kinase (LOC_OS02G07260.1) = any of AVESA.00001b.r3.2Dg0001003, AVESA.00001b.r3.6Ag0000095, AVESA.00001b.r3.6Cg0001841
Leads on, in another pathway, to: Glyceraldehyde-3-phosphate dehydrogenase (NAD(P)) (phosphorylating) (in Calvin cycle)

4. alpha-D-glucose 6-phosphate <=> fructose-6-phosphate [cytosol]
G6P => Fru(6)P
Compartment: cytosol
Catalyst: glucose 6-phosphate isomerases, glucose-6-phosphate isomerase activity (EC 5.3.1.9)
Where:
  G6P = alpha-D-glucose 6-phosphate(2-)
  Fru(6)P = beta-D-fructofuranose 6-phosphate(2-)
  glucose 6-phosphate isomerases = any of Homologues of glucose-6-phosphate isomerase A, Homologues of glucose-6-phosphate isomerase
  Homologues of glucose-6-phosphate isomerase A = any of AVESA.00001b.r3.7Ag0000105, AVESA.00001b.r3.3Dg0002639, AVESA.00001b.r3.1Dg0002282
  Homologues of glucose-6-phosphate isomerase = any of AVESA.00001b.r3.5Dg0002192, AVESA.00001b.r3.5Cg0002289, AVESA.00001b.r3.5Ag0002676
Follows, from another pathway: Phosphoglucomutase (in Starch biosynthesis)

Members (15): AVESA.00001b.r3.1Dg0002282, AVESA.00001b.r3.2Dg0001003, AVESA.00001b.r3.3Dg0002639, AVESA.00001b.r3.4Ag0003319, AVESA.00001b.r3.4Cg0001963, AVESA.00001b.r3.4Dg0002876, AVESA.00001b.r3.4Dg0003446, AVESA.00001b.r3.5Ag0002676, AVESA.00001b.r3.5Cg0002289, AVESA.00001b.r3.5Dg0002192, AVESA.00001b.r3.6Ag0000095, AVESA.00001b.r3.6Cg0001841, AVESA.00001b.r3.7Ag0000105, AVESA.00001b.r3.7Ag0002654, AVESA.00001b.r3.7Dg0001656